# Vesicle trafficking > post-Golgi trafficking > clathrin coated vesicle (CCV) machinery > AP-3 cargo adaptor complex

Organism: Hordeum vulgare
Source: MapMan bin assignment (PLAZA 5.0)

Vesicle trafficking > post-Golgi trafficking > clathrin coated vesicle (CCV) machinery > AP-3 cargo adaptor complex > large subunit delta (AP3D) (1):
Horvu_MOREX_1H01G344500

Vesicle trafficking > post-Golgi trafficking > clathrin coated vesicle (CCV) machinery > AP-3 cargo adaptor complex > large subunit beta (AP3B) (1):
Horvu_MOREX_3H01G711900

Vesicle trafficking > post-Golgi trafficking > clathrin coated vesicle (CCV) machinery > AP-3 cargo adaptor complex > medium subunit mu (AP3M) (1):
- Horvu_MOREX_1H01G362100

Vesicle trafficking > post-Golgi trafficking > clathrin coated vesicle (CCV) machinery > AP-3 cargo adaptor complex > small subunit sigma (AP3S) (1):
Horvu_MOREX_4H01G368700

Identifier: 22.3.1.4
Parent bin: Vesicle trafficking > post-Golgi trafficking > clathrin coated vesicle (CCV) machinery
Child terms with annotated genes: Vesicle trafficking > post-Golgi trafficking > clathrin coated vesicle (CCV) machinery > AP-3 cargo adaptor complex > large subunit delta (AP3D) (1); Vesicle trafficking > post-Golgi trafficking > clathrin coated vesicle (CCV) machinery > AP-3 cargo adaptor complex > large subunit beta (AP3B) (1); Vesicle trafficking > post-Golgi trafficking > clathrin coated vesicle (CCV) machinery > AP-3 cargo adaptor complex > medium subunit mu (AP3M) (1); Vesicle trafficking > post-Golgi trafficking > clathrin coated vesicle (CCV) machinery > AP-3 cargo adaptor complex > small subunit sigma (AP3S) (1)
